FAD biosynthesis in Urocolius indicus

Class: Cofactor biosynthesis. Proteins placed by automatic annotation (unreviewed entries).

Sub-pathway: FAD from FMN
Step 1 of 1: FAD synthase (EC 2.7.7.2). Genes: Flad1 (UROIND_R11477, A0A852KFW4)
  FMN + ATP + H(+) = FAD + diphosphate [RHEA:17237]
